Methylglyoxal degradation in Jiella endophytica

Class: Secondary metabolite metabolism. Proteins placed by automatic annotation (unreviewed entries).

Sub-pathway: (R)-lactate from methylglyoxal
Step 2 of 2: hydroxyacylglutathione hydrolase (EC 3.1.2.6). Genes: gloB (E3C22_00170, A0A4Y8RTT2)
  an S-(2-hydroxyacyl)glutathione + H2O = a 2-hydroxy carboxylate + glutathione + H(+) [RHEA:21864]
